Pathway: Starch and sucrose metabolism - Lactobacillus apis
KEGG pathway lapi00500
Organism: Lactobacillus apis (Prokaryotes > Bacteria > Bacilli > Lactobacillus)
Genes are placed on KEGG's reference pathway by orthology. The organism may not use every step.
Only part of this genome's gene assignments is listed here.
Class: Metabolism > Carbohydrate metabolism

Reactions:
* D-Glucose 1-phosphate => UDP-glucose. UTP + D-Glucose 1-phosphate <=> Diphosphate + UDP-glucose (R00289, EC 2.7.7.9). Catalysed by UTP--glucose-1-phosphate uridylyltransferase: galU (DKL56_02380).
* D-Glucose 1-phosphate <=> D-Glucose 6-phosphate (R08639, EC 5.4.2.2). Catalysed by phosphoglucomutase: DKL56_02650.
* beta-D-Glucose 1-phosphate <=> D-Glucose 6-phosphate (R11310, EC 5.4.2.6). Catalysed by beta-phosphoglucomutase: pgmB (DKL56_03070).
* D-Glucose 6-phosphate <=> D-Fructose 6-phosphate (R00771, EC 5.3.1.9). Catalysed by glucose-6-phosphate isomerase: DKL56_03055.
* alpha,alpha'-Trehalose 6-phosphate => D-Glucose + D-Glucose 6-phosphate. H2O + alpha,alpha'-Trehalose 6-phosphate <=> D-Glucose + D-Glucose 6-phosphate (R00837, EC 3.2.1.93). Catalysed by trehalose-6-phosphate hydrolase: treC (DKL56_00195).
* Cellobiose => 6-Phospho-beta-D-glucosyl-(1,4)-D-glucose. Protein N(pi)-phospho-L-histidine + Cellobiose <=> Protein histidine + 6-Phospho-beta-D-glucosyl-(1,4)-D-glucose (R11172, EC 2.7.1.205). Catalysed by cellobiose PTS system EIIA component: DKL56_01955; cellobiose PTS system EIIB component: DKL56_01950, DKL56_03105; cellobiose PTS system EIIC component: celB (DKL56_00100), DKL56_01970, DKL56_02335, DKL56_03095, DKL56_05385, DKL56_05820, DKL56_06560, DKL56_06565, DKL56_07665.
* 6-Phospho-beta-D-glucosyl-(1,4)-D-glucose => D-Glucose 6-phosphate + D-Glucose. 6-Phospho-beta-D-glucosyl-(1,4)-D-glucose + H2O <=> D-Glucose + D-Glucose 6-phosphate (R00839, EC 3.2.1.86). Catalysed by 6-phospho-beta-glucosidase: DKL56_01960, DKL56_03100, DKL56_03150, DKL56_05390, DKL56_05825, DKL56_06375, DKL56_06585, DKL56_07245, DKL56_07250.
* Sucrose => D-Glucose + D-Fructose. Sucrose + H2O <=> D-Fructose + D-Glucose (R00801, EC 3.2.1.26). Catalysed by beta-fructofuranosidase: DKL56_00495, DKL56_06450.
* D-Fructose => D-Fructose 6-phosphate. ATP + D-Fructose <=> ADP + D-Fructose 6-phosphate (R00760, EC 2.7.1.4). Catalysed by fructokinase: DKL56_06440.
* Sucrose => Sucrose 6-phosphate. Sucrose + Protein N(pi)-phospho-L-histidine <=> Sucrose 6-phosphate + Protein histidine (R00811, EC 2.7.1.211). Catalysed by sucrose PTS system EIIBCA or EIIBC component: DKL56_06540.
* Sucrose 6-phosphate => D-Fructose + D-Glucose 6-phosphate. Sucrose 6-phosphate + H2O <=> D-Fructose + D-Glucose 6-phosphate (R03921, EC 3.2.1.26). Catalysed by beta-fructofuranosidase: DKL56_00495, DKL56_06450.
